Molybdopterin biosynthesis in Mangrovimonas YM274

Genome GCF_030908385.1 (Bacteroidota); 8 of 12 orthologous groups present.

- MoaA, GTP 3',8-cyclase MoaA (COG2896; EC 4.1.99.22): RBH95_RS08190 (WP_307902203.1, 334 aa)
- MoaC, Molybdenum cofactor biosynthesis enzyme MoaC (COG0315; EC 4.6.1.17): RBH95_RS08195 (WP_307902204.1, 302 aa)
- MoaE, Molybdopterin synthase catalytic subunit MoaE (COG0314; EC 2.8.1.12): RBH95_RS08200 (WP_307902205.1, 142 aa)
- MoaD, Molybdopterin synthase sulfur carrier subunit MoaD (COG1977; EC 2.8.1.12): RBH95_RS08210 (WP_307902207.1, 78 aa)
- MobA, Molybdopterin-guanine dinucleotide biosynthesis protein A (COG0746; EC 2.7.7.77): RBH95_RS08220 (WP_307902209.1, 198 aa)
- ThiF, Molybdopterin biosynthesis adenylyltransferase (COG0476; EC 2.7.7.80): RBH95_RS08205 (WP_307902206.1, 350 aa)
- MoeA, Molybdopterin Mo-transferase (COG0303; EC 2.10.1.1): RBH95_RS08235 (WP_307902212.1, 392 aa)
- MoaB, Molybdopterin adenylyltransferase MoaB/MogA (COG0521; EC 2.7.7.75): RBH95_RS08195 (WP_307902204.1, 302 aa)
Not found in this genome: ModA (COG0725), ModB (COG4149), ModC (COG4148), MobB (COG1763)
